Pentose phosphate pathway in Alkalibacterium subtropicum

Class: Carbohydrate degradation. Proteins placed by automatic annotation (unreviewed entries).

Sub-pathway: D-ribose 5-phosphate from D-ribulose 5-phosphate (non-oxidative stage)
Step 1 of 1: ribose-5-phosphate isomerase (EC 5.3.1.6). Genes: rpiA (SAMN04488102_104276, A0A1I1I1M5)
  aldehydo-D-ribose 5-phosphate = D-ribulose 5-phosphate [RHEA:14657]

Sub-pathway: D-ribulose 5-phosphate from D-glucose 6-phosphate (oxidative stage)
Step 1 of 3: glucose-6-phosphate dehydrogenase (NADP(+)) (EC 1.1.1.49); glucose-6-phosphate dehydrogenase [NAD(P)(+)] (EC 1.1.1.363). Genes: zwf (SAMN04488102_1265, A0A1I1LNS9)
  D-glucose 6-phosphate + NADP(+) = 6-phospho-D-glucono-1,5-lactone + NADPH + H(+) [RHEA:15841]
Step 3 of 3: phosphogluconate dehydrogenase (NADP(+)-dependent, decarboxylating) (EC 1.1.1.44). Genes: SAMN04488102_103181 (A0A1I1GQC4)
  6-phospho-D-gluconate + NADP(+) = D-ribulose 5-phosphate + CO2 + NADPH [RHEA:10116]
